One subsystem of EMBL GEMs Agrococcus casei LMG 22410, a genome-scale metabolic model of Agrococcus casei LMG 22410: 6 reactions and 4 genes.
The model file names no subsystems; reactions are grouped by the subsystem or pathway that their identifiers have in BiGG, VMH, KEGG or MetaCyc, so a group may be only a fragment of its pathway.

- FADH2 + O2 + 4-Hydroxyphenylacetate => FAD + H2O + 3-4-Dihydroxyphenylacetate in the cytosol. 4 hydroxyphenylacetate 3 monooxygenase FADH2 (EC 1.14.14.9), no gene assigned.
- O2 + 3-4-Dihydroxyphenylacetate => H+ + 2-Hydroxy-5-carboxymethylmuconate-Semialdehyde in the cytosol. 3 4 dihydroxyphenylacetate 2 3 dioxygenase (EC 1.13.11.15), no gene assigned.
- H2O + NAD+ + 2-Hydroxy-5-carboxymethylmuconate-Semialdehyde => 2 H+ + NADH + 5-Carboxymethyl-2-hydroxymuconate in the cytosol. 4 carboxy 2 hydroxymuconate 6 semialdehyde dehydrogenase (EC 1.2.1.60), encoded by hpaE [WP_086993079_1].
- H+ + 5-Carboxy-2-oxohept-3-enedioate => CO2 + 2-Hydroxyhepta-2-4-dienedioate in the cytosol. 5 carboxy 2 oxohept 3 enedioate decarboxylation, encoded by CZ674_RS10720 [WP_086992520_1].
- H2O + 2-Hydroxyhepta-2-4-dienedioate => 4-Hydroxy-2-ketopimelate in the cytosol. 2hh24dd hydratase, encoded by CZ674_RS13650 [WP_086993077_1].
- 4-Hydroxy-2-ketopimelate => Pyruvate + Succinic semialdehyde in the cytosol. 4h2kpi Lyase (EC 4.1.2.52), encoded by CZ674_RS13645 [WP_086993076_1].

Genes: CZ674_RS13650, CZ674_RS13645, hpaE, CZ674_RS10720

Subsystem: 4 hydroxyphenylacetate catabolism